O-Antigen nucleotide sugar biosynthesis - Desulfolithobacter dissulfuricans
KEGG pathway ddu00541
Organism: Desulfolithobacter dissulfuricans (Prokaryotes > Bacteria > Thermodesulfobacteriota > Desulfolithobacter)
Derived from the reference map by orthology, which does not show that the pathway is active here.
Class: Metabolism > Glycan biosynthesis and metabolism

The O-antigen is a repetitive glycan polymer with a repeat unit of two to six sugar residues, and comprises the outermost and immunogenic domain of the lipopolysaccharide (map00540). Most of the sugar residues are derived from nucleotide sugars and the genes for their biosynthesis seem to be well conserved among Gram-negative bacterial species. They include UDP-sugars synthesized from Glc-1P via UDP-Glc or from GlcNAc-1P via UDP-GlcNAc, GDP-sugars synthesized from Fru-6P via GDP-Man, and dTDP-sugars and CDP-sugars synthesized from Glc-1P via dTDP-Glc and CDP-Glc, respectively. CMP-sugars are also synthesized from UDP-GlcNAc. The O-antigen nucleotide sugar biosynthesis genes often form gene clusters with glycosyltransferase genes and other processing genes such as for translocation and polymerization.

CMP-KDO biosynthesis, ribulose-5P => CMP-KDO (module M00063, complete in this genome):
(1) D-Ribulose 5-phosphate <=> D-Arabinose 5-phosphate. D-Arabinose 5-phosphate <=> D-Ribulose 5-phosphate (R01530, EC 5.3.1.13). Catalysed by arabinose-5-phosphate isomerase: GF1_25860.
(2) D-Arabinose 5-phosphate => 3-Deoxy-D-manno-octulosonate 8-phosphate. 3-Deoxy-D-manno-octulosonate 8-phosphate + Orthophosphate <=> Phosphoenolpyruvate + D-Arabinose 5-phosphate + H2O (R03254, EC 2.5.1.55). Catalysed by 2-dehydro-3-deoxyphosphooctonate aldolase (KDO 8-P synthase): kdsA (GF1_28370).
(3) 3-Deoxy-D-manno-octulosonate 8-phosphate => 3-Deoxy-D-manno-octulosonate. 3-Deoxy-D-manno-octulosonate 8-phosphate + H2O <=> 3-Deoxy-D-manno-octulosonate + Orthophosphate (R03350, EC 3.1.3.45). Catalysed by 3-deoxy-D-manno-octulosonate 8-phosphate phosphatase (KDO 8-P phosphatase): kdsC (GF1_28360).
(4) 3-Deoxy-D-manno-octulosonate => CMP-3-deoxy-D-manno-octulosonate. CTP + 3-Deoxy-D-manno-octulosonate <=> Diphosphate + CMP-3-deoxy-D-manno-octulosonate (R03351, EC 2.7.7.38). Catalysed by 3-deoxy-manno-octulosonate cytidylyltransferase (CMP-KDO synthetase): kdsB (GF1_15230).

dTDP-L-Rha biosynthesis, Glc-1P => dTDP-L-Rha (module M00793, complete in this genome):
(1) D-Glucose 1-phosphate => dTDP-glucose. dTTP + D-Glucose 1-phosphate <=> Diphosphate + dTDP-glucose (R02328, EC 2.7.7.24). Catalysed by glucose-1-phosphate thymidylyltransferase: rfbA (GF1_00970).
(2) dTDP-glucose => dTDP-4-oxo-6-deoxy-D-glucose. dTDP-glucose <=> dTDP-4-oxo-6-deoxy-D-glucose + H2O (R06513, EC 4.2.1.46). Catalysed by dTDP-glucose 4,6-dehydratase: rmlB (GF1_12170).
(3) dTDP-4-oxo-6-deoxy-D-glucose <=> dTDP-4-dehydro-beta-L-rhamnose (R06514, EC 5.1.3.13). Catalysed by dTDP-4-dehydrorhamnose 3,5-epimerase: rfbC-2 (GF1_12180).
(4) dTDP-4-dehydro-beta-L-rhamnose => dTDP-L-rhamnose. dTDP-L-rhamnose + NADP+ <=> dTDP-4-dehydro-beta-L-rhamnose + NADPH + H+ (R02777, EC 1.1.1.133). Catalysed by dTDP-4-dehydrorhamnose reductase: rmlD (GF1_00960).

UDP-GalNAcA biosynthesis, UDP-GlcNAc => UDP-GalNAcA (module M01036, complete in this genome):
(1) UDP-N-acetyl-alpha-D-glucosamine => UDP-N-acetyl-2-amino-2-deoxy-D-glucuronate. UDP-N-acetyl-alpha-D-glucosamine + 2 NAD+ + H2O <=> UDP-N-acetyl-2-amino-2-deoxy-D-glucuronate + 2 NADH + 2 H+ (R00421, EC 1.1.1.136). Catalysed by UDP-N-acetyl-D-glucosamine/UDP-N-acetyl-D-galactosamine dehydrogenase: wbpA (GF1_09820).
(2) UDP-N-acetyl-2-amino-2-deoxy-D-glucuronate <=> UDP-N-acetyl-D-galactosaminuronic acid (R08706, EC 5.1.3.45). Catalysed by UDP-N-acetylglucosamine/UDP-N-acetyl-alpha-D-glucosaminouronate 4-epimerase: GF1_05330.
(3) From the substrate of step 1: UDP-N-acetyl-alpha-D-glucosamine <=> UDP-N-acetyl-D-galactosamine (R00418, EC 5.1.3.7). Catalysed by UDP-N-acetylglucosamine/UDP-N-acetyl-alpha-D-glucosaminouronate 4-epimerase: GF1_05330.
(4) UDP-N-acetyl-D-galactosamine => UDP-N-acetyl-D-galactosaminuronic acid. UDP-N-acetyl-D-galactosamine + 2 NAD+ + H2O <=> UDP-N-acetyl-D-galactosaminuronic acid + 2 NADH + 2 H+ (R06894, EC 1.1.1.-). Catalysed by UDP-N-acetyl-D-glucosamine/UDP-N-acetyl-D-galactosamine dehydrogenase: wbpA.

UDP-QuiNAc biosynthesis, UDP-GlcNAc => UDP-QuiNAc (module M01009, partly present):
(1) UDP-N-acetyl-alpha-D-glucosamine => UDP-2-acetamido-4-dehydro-2,6-dideoxyglucose. Reaction R10266. No gene is listed for this step.
(2) UDP-2-acetamido-4-dehydro-2,6-dideoxyglucose => UDP-2-acetamido-2,6-dideoxy-alpha-D-glucose. UDP-2-acetamido-4-dehydro-2,6-dideoxyglucose + NADPH + H+ <=> UDP-2-acetamido-2,6-dideoxy-alpha-D-glucose + NADP+ (R12556, EC 1.1.1.426). Catalysed by UDP-N-acetyl-alpha-D-quinovosamine dehydrogenase: GF1_21150. Alternatively: UDP-2-acetamido-4-dehydro-2,6-dideoxyglucose + NADH + H+ <=> UDP-2-acetamido-2,6-dideoxy-alpha-D-glucose + NAD+ (R12760, EC 1.1.1.426). Catalysed by UDP-N-acetyl-alpha-D-quinovosamine dehydrogenase: GF1_21150.

Further reactions:
- UDP-N-acetyl-alpha-D-glucosamine => UDP-2-acetamido-2,6-dideoxy-beta-L-arabino-hexos-4-ulose. UDP-N-acetyl-alpha-D-glucosamine <=> UDP-2-acetamido-2,6-dideoxy-beta-L-arabino-hexos-4-ulose + H2O (R09697, EC 4.2.1.115). Catalysed by UDP-N-acetylglucosamine 4,6-dehydratase: pseB (GF1_08720).
- UDP-glucose => UDP-glucuronate. UDP-glucose + H2O + 2 NAD+ <=> UDP-glucuronate + 2 NADH + 2 H+ (R00286, EC 1.1.1.22). Catalysed by UDPglucose 6-dehydrogenase: GF1_10440.
- UDP-N-acetyl-alpha-D-glucosamine <=> UDP-N-acetyl-D-mannosamine (R00420, EC 5.1.3.14). Catalysed by UDP-N-acetylglucosamine 2-epimerase (non-hydrolysing): GF1_00420, GF1_21520.
- D-Mannose 1-phosphate <=> GDP-mannose. GTP + D-Mannose 1-phosphate <=> Diphosphate + GDP-mannose (R00885, EC 2.7.7.13). Catalysed by mannose-1-phosphate guanylyltransferase: GF1_06120; mannose-1-phosphate guanylyltransferase / mannose-6-phosphate isomerase: xanB (GF1_00990).
- D-Glucose 1-phosphate <=> UDP-glucose. UTP + D-Glucose 1-phosphate <=> Diphosphate + UDP-glucose (R00289, EC 2.7.7.9). Catalysed by UTP--glucose-1-phosphate uridylyltransferase: gtaB1 (GF1_14010).
- N-Acetyl-alpha-D-glucosamine 1-phosphate => UDP-N-acetyl-alpha-D-glucosamine. UTP + N-Acetyl-alpha-D-glucosamine 1-phosphate <=> Diphosphate + UDP-N-acetyl-alpha-D-glucosamine (R00416, EC 2.7.7.23). Catalysed by bifunctional UDP-N-acetylglucosamine pyrophosphorylase / glucosamine-1-phosphate N-acetyltransferase: GF1_24240.

Compounds on the reference map, across all species:
UDP-glucose; UDP-N-acetyl-alpha-D-glucosamine; UDP-alpha-D-galactose; D-Fructose 6-phosphate; GDP-mannose; D-Glucose 1-phosphate; CMP-N-acetylneuraminate; UDP-glucuronate; UDP-N-acetyl-D-galactosamine; N-Acetylneuraminate; D-Mannose 6-phosphate; GDP-L-fucose; CDP-glucose; UDP-D-galacturonate; D-Mannose 1-phosphate; N-Acetyl-D-mannosamine; dTDP-4-dehydro-beta-L-rhamnose; dTDP-glucose; UDP-N-acetyl-D-mannosamine; CDP-4-dehydro-6-deoxy-D-glucose; GDP-4-dehydro-6-deoxy-D-mannose; CDP-abequose; UDP-L-iduronate; GDP-6-deoxy-D-talose; GDP-6-deoxy-D-mannose; dTDP-6-deoxy-beta-L-talose; dTDP-L-rhamnose; CDP-3,6-dideoxy-D-glucose; CDP-3,6-dideoxy-D-mannose; UDP-alpha-D-galactofuranose; dTDP-4-amino-4,6-dideoxy-D-glucose; CDP-4-dehydro-3,6-dideoxy-D-glucose; dTDP-4-amino-4,6-dideoxy-D-galactose; N-Acetyl-alpha-D-glucosamine 1-phosphate; UDP-N-acetyl-2-amino-2-deoxy-D-glucuronate; UDP-2-acetamido-4-dehydro-2,6-dideoxyglucose; UDP-2-acetamido-4-amino-2,4,6-trideoxy-alpha-D-glucose; dTDP-4-acetamido-4,6-dideoxy-D-glucose; UDP-N-acetyl-D-mannosaminouronate; dTDP-D-fucose; dTDP-4-oxo-6-deoxy-D-glucose; dTDP-3-oxo-6-deoxy-D-glucose; dTDP-3-amino-3,6-dideoxy-D-glucose; UDP-N-acetyl-D-galactosaminuronic acid; CDP-4-dehydro-3,6-dideoxy-D-glucose epimer; CDP-ascarylose; UDP-2,3-diacetamido-2,3-dideoxy-alpha-D-glucuronate; UDP-2,3-diacetamido-2,3-dideoxy-alpha-D-mannuronate; UDP-2-acetamido-2,6-dideoxy-beta-L-arabino-hexos-4-ulose; dTDP-3-amino-3,6-dideoxy-alpha-D-galactopyranose; dTDP-3-dehydro-6-deoxy-alpha-D-galactopyranose; UDP-4-amino-4,6-dideoxy-N-acetyl-beta-L-altrosamine; UDP-2,4-bis(acetamido)-2,4,6-trideoxy-beta-L-altropyranose; 2,4-Bis(acetamido)-2,4,6-trideoxy-beta-L-altropyranose; Pseudaminic acid; CMP-pseudaminic acid; dTDP-3-acetamido-3,6-dideoxy-alpha-D-galactopyranose; UDP-2-acetamido-3-amino-2,3-dideoxy-alpha-D-glucuronate; UDP-2-acetamido-2-deoxy-alpha-D-ribo-hex-3-uluronate; dTDP-4-acetamido-4,6-dideoxy-alpha-D-galactose; GDP-4-dehydro-3,6-dideoxy-alpha-D-mannose; GDP-beta-L-colitose; GDP-4-amino-4,6-dideoxy-alpha-D-mannose; GDP-4-acetamido-4,6-dideoxy-alpha-D-mannose; dTDP-alpha-D-fucofuranose; UDP-2-acetamido-2,6-dideoxy-beta-L-talose; UDP-2-acetamido-2,6-dideoxy-beta-L-lyxo-4-hexulose; UDP-N-acetyl-beta-L-fucosamine; UDP-2-acetamido-2-deoxy-alpha-D-galacturonamide; UDP-2,3-dideoxy-2-acetamido-3-acetamidino-alpha-D-mannuronic acid; UDP-2-acetamido-4-(D-alanylamino)-2,4,6-trideoxy-alpha-D-glucopyranose; UDP-2-acetamido-4-(D-alanylamino)-2,4,6-trideoxy-alpha-D-mannopyranose; 2-Acetamido-4-(D-alanylamino)-2,4,6-trideoxy-D-mannopyranose; 5-N-Acetyl-7-N-(D-alanyl)-legionaminic acid; CMP-5-N-acetyl-7-N-(D-alanyl)-legionaminic acid; UDP-2,4-diacetamido-2,4,6-trideoxy-beta-L-idose; UDP-2,4-diacetamido-2,4,6-trideoxy-beta-L-gulose; 2,4-Diacetamido-2,4,6-trideoxy-beta-L-gulose; 5,7-Diacetamido-3,5,7,9-tetradeoxy-L-glycero-D-galacto-non-2-ulosonic acid; CMP-5,7-diacetamido-3,5,7,9-tetradeoxy-L-glycero-D-galacto-non-2-ulosonic acid; dTDP-3-acetamido-3,6-dideoxy-alpha-D-glucose; UDP-2-acetamido-2,6-dideoxy-beta-L-mannose; UDP-2-acetamido-2,6-dideoxy-beta-L-glucose; UDP-2-acetamido-2,6-dideoxy-alpha-D-galactose; UDP-2-acetamido-2,6-dideoxy-alpha-D-glucose; UDP-2,6-dideoxy-2-acetamidino-beta-L-galactose; UDP-4-amino-4,6-dideoxy-N-acetyl-beta-L-idosamine; GDP-N-formyl-alpha-D-perosamine; UDP-2-acetamido-4-amino-2,4,6-trideoxy-D-galactose; UDP-2-acetamido-2-deoxy-L-altruronic acid

Modules complete in this genome:
- CMP-KDO biosynthesis, ribulose-5P => CMP-KDO (M00063)
- dTDP-L-Rha biosynthesis, Glc-1P => dTDP-L-Rha (M00793)
- UDP-GalNAcA biosynthesis, UDP-GlcNAc => UDP-GalNAcA (M01036)

Related pathways:
- Amino sugar and nucleotide sugar metabolism
